Asparagine biosynthesis in Methanopyrus kandleri AV19

Genome GCF_000007185.1 (Euryarchaeota); 1 of 2 orthologous groups present.

- AsnB, Asparagine synthetase B (glutamine-hydrolyzing) (COG0367; EC 6.3.5.4): MK_RS00565 (WP_011018475.1, 520 aa)
Not found in this genome: AsnA (COG2502)
